Organism: Algisphaera agarilytica. Proteins placed by automatic annotation (unreviewed entries).

Sub-pathway: L-serine from 3-phospho-D-glycerate
Step 1 of 3: phosphoglycerate dehydrogenase (EC 1.1.1.95); 2-oxoglutarate reductase (EC 1.1.1.399). Genes: HNQ40_000576 (A0A7X0H6L8)
  (2R)-3-phosphoglycerate + NAD(+) = 3-phosphooxypyruvate + NADH + H(+) [RHEA:12641]
  (R)-2-hydroxyglutarate + NAD(+) = 2-oxoglutarate + NADH + H(+) [RHEA:49612]
Step 2 of 3: phosphoserine transaminase (EC 2.6.1.52). Genes: serC (HNQ40_002101, A0A7X0H6R4)
  O-phospho-L-serine + 2-oxoglutarate = 3-phosphooxypyruvate + L-glutamate [RHEA:14329]
  4-(phosphooxy)-L-threonine + 2-oxoglutarate = (R)-3-hydroxy-2-oxo-4-phosphooxybutanoate + L-glutamate [RHEA:16573]
Step 3 of 3: phosphoserine phosphatase (EC 3.1.3.3). Genes: HNQ40_001745 (A0A7X0H8V4)
  O-phospho-L-serine + H2O = L-serine + phosphate [RHEA:21208]
  O-phospho-D-serine + H2O = D-serine + phosphate [RHEA:24873]

Pathway: L-serine biosynthesis (amino-acid biosynthesis) in Algisphaera agarilytica.
